Alanine, aspartate and glutamate metabolism in Chania multitudinisentens RB-25
Subsystem of KBase model GCF_000520015.2, a genome-scale metabolic model of Chania multitudinisentens RB-25. It holds 17 reactions and 24 genes.
The model file names no subsystems; reactions are grouped by the subsystem or pathway that their identifiers have in BiGG, VMH, KEGG or MetaCyc, so a group may be only a fragment of its pathway.

- L-Alanine + Glyoxalate ⇌ Pyruvate + Glycine in the cytosol. L-Alanine:glyoxylate aminotransferase (EC 2.6.1.44), encoded by Z042_RS22335.
- 2 H2O + NAD + 1-Pyrroline-5-carboxylate ⇌ NADH + L-Glutamate + H+ in the cytosol. (S)-1-pyrroline-5-carboxylate:NAD+ oxidoreductase (EC 1.5.1.12), encoded by Z042_RS18275.
- L-Glutamine + D-fructose-6-phosphate ⇌ L-Glutamate + D-Glucosamine phosphate in the cytosol. L-glutamine:D-fructose-6-phosphate isomerase (deaminating) (EC 2.6.1.16), encoded by Z042_RS04110.
- 2-Oxoglutarate + GABA ⇌ L-Glutamate + 4-Oxobutanoate in the cytosol. 4-Aminobutanoate:2-oxoglutarate aminotransferase (EC 2.6.1.19), encoded by Z042_RS07110.
- ATP + NH3 + L-Glutamate → ADP + Phosphate + L-Glutamine + H+ in the cytosol. L-Glutamate:ammonia ligase (ADP-forming) (EC 6.3.1.2), encoded by Z042_RS04330.
- H2O + ATP + L-Aspartate + L-Glutamine → PPi + AMP + L-Glutamate + 2 H+ + L-Asparagine in the cytosol. L-aspartate:L-glutamine amido-ligase (AMP-forming) (EC 6.3.5.4), encoded by Z042_RS20970.
- H2O + NADP + L-Glutamate ⇌ NADPH + NH3 + 2-Oxoglutarate + H+ in the cytosol. L-Glutamate:NADP+ oxidoreductase (deaminating) (EC 1.4.1.3, 1.4.1.4), encoded by Z042_RS05290.
- 2-Oxoglutarate + L-Aspartate ⇌ L-Glutamate + Oxaloacetate in the cytosol. L-Aspartate:2-oxoglutarate aminotransferase (EC 2.6.1.1), encoded by Z042_RS18770 and Z042_RS20335 and Z042_RS13270 and Z042_RS12120.
- L-Glutamate + H+ → CO2 + GABA in the cytosol. L-glutamate 1-carboxy-lyase (4-aminobutanoate-forming) (EC 4.1.1.15), encoded by Z042_RS02265.
- NADP + 2 L-Glutamate ⇌ NADPH + 2-Oxoglutarate + L-Glutamine + H+ in the cytosol. L-Glutamate:NADP+ oxidoreductase (transaminating) (EC 1.4.1.13), encoded by Z042_RS09430 and Z042_RS14405 and Z042_RS06925 and Z042_RS06930.
- H2O + L-Glutamine → NH3 + L-Glutamate in the cytosol. L-Glutamine amidohydrolase (EC 3.5.1.2, 3.5.1.38, 6.3.5.4), encoded by Z042_RS08545 or Z042_RS10655.
- H2O + L-Asparagine → NH3 + L-Aspartate in the cytosol. L-Asparagine amidohydrolase (EC 3.5.1.1, 3.5.1.38), encoded by Z042_RS18915.
- H2O + O2 + L-Aspartate → NH3 + H2O2 + Oxaloacetate in the cytosol. L-Aspartic acid:oxygen oxidoreductase (deaminating) (EC 1.4.3.16, 1.4.3.2), encoded by Z042_RS10520.
- ATP + NH3 + L-Aspartate → PPi + AMP + 2 H+ + L-Asparagine in the cytosol. L-Aspartate:ammonia ligase (AMP-forming) (EC 6.3.1.1, 6.3.5.4), encoded by Z042_RS04185.
- ATP + L-Aspartate + Citrulline ⇌ PPi + AMP + 2 H+ + L-Argininosuccinate in the cytosol. L-Citrulline:L-aspartate ligase (AMP-forming) (EC 6.3.4.5), encoded by Z042_RS04830.
- L-Argininosuccinate ⇌ L-Arginine + Fumarate in the cytosol. 2-(Nomega-L-arginino)succinate arginine-lyase (fumarate-forming) (EC 4.3.2.1), encoded by Z042_RS04835.
- L-Aspartate ⇌ NH3 + Fumarate in the cytosol. L-Aspartate ammonia-lyase (EC 3.5.1.38, 4.3.1.1), encoded by Z042_RS01665.